Pediococcus acidilactici HI5
============================

Carbohydrate-active enzymes of this genome, by CAZy family (locus or protein name [GenBank protein]).
Taxonomy ID: 1254
Lineage: cellular organisms; Bacteria; Bacillati; Bacillota; Bacilli; Lactobacillales; Lactobacillaceae; Pediococcus; group; Pediococcus acidilactici
Glycoside Hydrolases (GH) in 28 proteins; GlycosylTransferases (GT) in 27 proteins; Carbohydrate Esterases (CE) in 2 proteins; Auxiliary Activitys (AA) in 1 proteins; Carbohydrate-Binding Modules (CBM) in 7 proteins

GH1
  ACOBR6_05335 [XQF77596.1]
  ACOBR6_06050 [XQF77730.1]
  ACOBR6_08090 [XQF78097.1]
  ACOBR6_07635 [XQF78033.1]
  ACOBR6_04380 [XQF79278.1]
  ACOBR6_00420 [XQF78439.1]
  ACOBR6_04545 [XQF79193.1]
GH2
  ACOBR6_08240 [XQF78124.1]
  ACOBR6_09235 (EbgA) [XQF78316.1]
GH3
  ACOBR6_08075 [XQF78094.1]
  ACOBR6_04395 [XQF79163.1]
GH13
  ACOBR6_07960 (TreC) [XQF78072.1]
GH25
  ACOBR6_07690 [XQF78044.1]
GH29
  ACOBR6_04765 [XQF79234.1]
GH31
  ACOBR6_05590 (YicI) [XQF77643.1]
  ACOBR6_03830 [XQF79054.1]
GH43
  ACOBR6_05745 [XQF77673.1]
GH43+CBM91
  ACOBR6_04400 [XQF79164.1]
  ACOBR6_09445 [XQF78357.1]
GH63
  ACOBR6_07600 [XQF78026.1]
GH73
  ACOBR6_02520 [XQF78821.1]
  ACOBR6_07055 [XQF77925.1]
GH78
  ACOBR6_08545 [XQF78184.1]
GH123
  ACOBR6_08100 [XQF78099.1]
GH126
  ACOBR6_06315 [XQF77783.1]
GH170
  ACOBR6_04775 [XQF79236.1]
  ACOBR6_05825 [XQF77689.1]
GT2
  ACOBR6_04125 [XQF79111.1]
  ACOBR6_05415 [XQF77609.1]
  ACOBR6_07575 [XQF78021.1]
  ACOBR6_06330 [XQF77786.1]
  ACOBR6_04130 [XQF79112.1]
  ACOBR6_05330 [XQF77595.1]
  ACOBR6_03665 [XQF79022.1]
  ACOBR6_03640 [XQF79017.1]
GT4
  ACOBR6_07760 [XQF78057.1]
  ACOBR6_03645 [XQF79018.1]
  ACOBR6_04635 [XQF79211.1]
  ACOBR6_07765 [XQF78058.1]
  ACOBR6_05800 [XQF77684.1]
  ACOBR6_05795 [XQF77683.1]
GT8+GT8
  ACOBR6_05765 [XQF77677.1]
  ACOBR6_07380 [XQF77986.1]
GT14
  ACOBR6_07595 [XQF78025.1]
GT26
  ACOBR6_04665 [XQF79216.1]
  ACOBR6_03275 [XQF78958.1]
GT28
  ACOBR6_01445 (MurG) [XQF78634.1]
GT51
  ACOBR6_09305 [XQF78330.1]
  ACOBR6_08325 [XQF78140.1]
GT111
  ACOBR6_07560 [XQF78018.1]
GT119
  ACOBR6_01290 [XQF78606.1]
  ACOBR6_02085 [XQF78742.1]
GT122
  ACOBR6_07580 [XQF78022.1]
GTnc
  ACOBR6_07570 [XQF78020.1]
CE9
  ACOBR6_03285 (NagA) [XQF78960.1]
  ACOBR6_04450 (NagA) [XQF79174.1]
AA10
  ACOBR6_07495 [XQF78005.1]
CBM50
  ACOBR6_05085 [XQF77550.1]
  ACOBR6_02340 [XQF78786.1]
  ACOBR6_00530 [XQF78460.1]
CBM50+CBM50
  ACOBR6_01330 [XQF78613.1]
CBM50+GHnc
  ACOBR6_02345 [XQF78787.1]